Regulon: Scf00781.g21694 targets
Species: Utricularia gibba
Database: PlantRegMap
Method: promoter motif matches that lie in conserved elements or pass the FunTFBS conservation filter

Targets with a functional binding site (FunTFBS) (5):
Scf00001.g91 Scf00016.g2352 Scf00143.g10388 Scf00254.g13900 Scf00538.g19182

Targets with a motif in a conserved element (19):
Scf00378.g16580, Scf01077.g23610, Scf00146.g10472, Scf00102.g8577, Scf00102.g8578, Scf00149.g10602, Scf00512.g18850, Scf00052.g5611, Scf00146.g10473, Scf00301.g15040, Scf00576.g19674, Scf00059.g6131, Scf00729.g21214, Scf00293.g14815, Scf00418.g17334, Scf00488.g18509, Scf00043.g4960, Scf00021.g2875, Scf01004.g23212
